A KEGG organism pathway
Organism: Shewanella oneidensis (Prokaryotes > Bacteria > other Gammaproteobacteria > Shewanella)
Derived from the reference map by orthology, which does not show that the pathway is active here.

Reaction sequence 1
1. Tetrahydrofolate <=> 5,10-Methylenetetrahydrofolate. 5,10-Methylenetetrahydrofolate + Glycine + H2O <=> Tetrahydrofolate + L-Serine (R00945, EC 2.1.2.1). Catalysed by glycine hydroxymethyltransferase: glyA (SO_3471).
2. 5,10-Methylenetetrahydrofolate <=> 5,10-Methenyltetrahydrofolate. 5,10-Methylenetetrahydrofolate + NADP+ <=> 5,10-Methenyltetrahydrofolate + NADPH (R01220, EC 1.5.1.5). Catalysed by methylenetetrahydrofolate dehydrogenase (NADP+) / methenyltetrahydrofolate cyclohydrolase: folD (SO_1792).
3. 5,10-Methenyltetrahydrofolate <=> 10-Formyltetrahydrofolate. 5,10-Methenyltetrahydrofolate + H2O <=> 10-Formyltetrahydrofolate + H+ (R01655, EC 3.5.4.9). Catalysed by methylenetetrahydrofolate dehydrogenase (NADP+) / methenyltetrahydrofolate cyclohydrolase: folD.
4. 10-Formyltetrahydrofolate <=> Tetrahydrofolate. Tetrahydrofolate + Formate + ATP <=> ADP + Orthophosphate + 10-Formyltetrahydrofolate (R00943, EC 6.3.4.3). Catalysed by formate--tetrahydrofolate ligase: fhs (SO_0560).

Further reactions
L-Methionine => S-Adenosyl-L-methionine. Orthophosphate + Diphosphate + S-Adenosyl-L-methionine <=> ATP + L-Methionine + H2O (R00177, EC 2.5.1.6). Catalysed by S-adenosylmethionine synthetase: metK (SO_0929), SO_4174.
5-Methyltetrahydrofolate <=> Tetrahydrofolate. 5-Methyltetrahydrofolate + L-Homocysteine <=> Tetrahydrofolate + L-Methionine (R00946, EC 2.1.1.13). Catalysed by 5-methyltetrahydrofolate--homocysteine methyltransferase: metH (SO_1030).
Tetrahydrofolate <=> 5,10-Methylenetetrahydrofolate. [Protein]-S8-aminomethyldihydrolipoyllysine + Tetrahydrofolate <=> Dihydrolipoylprotein + 5,10-Methylenetetrahydrofolate + Ammonia (R04125, EC 2.1.2.10). Catalysed by glycine cleavage system T protein (aminomethyltransferase): gcvT (SO_0779).
5,10-Methylenetetrahydrofolate <=> Dihydrofolate. dUMP + 5,10-Methylenetetrahydrofolate <=> Dihydrofolate + dTMP (R02101, EC 2.1.1.45). Catalysed by thymidylate synthase: thyA (SO_1335).
Dihydrofolate <=> Tetrahydrofolate. Tetrahydrofolate + NAD+ <=> Dihydrofolate + NADH + H+ (R00936, EC 1.5.1.3). Catalysed by dihydrofolate reductase: folA (SO_3646); dihydromonapterin reductase / dihydrofolate reductase: folM (SO_0772).
Dihydrofolate <=> Tetrahydrofolate. Tetrahydrofolate + NADP+ <=> Dihydrofolate + NADPH + H+ (R00939, EC 1.5.1.3). Catalysed by dihydrofolate reductase: folA; dihydromonapterin reductase / dihydrofolate reductase: folM.
5,10-Methylenetetrahydrofolate => 5-Methyltetrahydrofolate. 5-Methyltetrahydrofolate + NAD+ <=> 5,10-Methylenetetrahydrofolate + NADH + H+ (R07168, EC 1.5.1.54). Catalysed by methylenetetrahydrofolate reductase (NADH): metF (SO_4054).
5,10-Methenyltetrahydrofolate => Folinic acid. Folinic acid <=> 5,10-Methenyltetrahydrofolate + H2O (R02300, EC 2.1.2.10). Catalysed by glycine cleavage system T protein (aminomethyltransferase): gcvT.
Folinic acid => 5,10-Methenyltetrahydrofolate. ATP + Folinic acid + H+ <=> ADP + Orthophosphate + 5,10-Methenyltetrahydrofolate (R02301, EC 6.3.3.2). Catalysed by 5-formyltetrahydrofolate cyclo-ligase: ygfA (SO_0774).
5,10-Methenyltetrahydrofolate => Tetrahydrofolate. 5'-Phosphoribosylglycinamide + 5,10-Methenyltetrahydrofolate + H2O <=> 5'-Phosphoribosyl-N-formylglycinamide + Tetrahydrofolate (R04326, EC 2.1.2.2). Catalysed by phosphoribosylglycinamide formyltransferase 1: purN (SO_2761).
10-Formyltetrahydrofolate => Tetrahydrofolate. 10-Formyltetrahydrofolate + H2O <=> Formate + Tetrahydrofolate (R00944, EC 3.5.1.10). Catalysed by formyltetrahydrofolate deformylase: purU (SO_1624).
10-Formyltetrahydrofolate <=> Tetrahydrofolate. 10-Formyltetrahydrofolate + 5'-Phosphoribosylglycinamide <=> Tetrahydrofolate + 5'-Phosphoribosyl-N-formylglycinamide (R04325, EC 2.1.2.2). Catalysed by phosphoribosylglycinamide formyltransferase 1: purN.
10-Formyltetrahydrofolate <=> Tetrahydrofolate. 10-Formyltetrahydrofolate + 1-(5'-Phosphoribosyl)-5-amino-4-imidazolecarboxamide <=> Tetrahydrofolate + 1-(5'-Phosphoribosyl)-5-formamido-4-imidazolecarboxamide (R04560, EC 2.1.2.3). Catalysed by phosphoribosylaminoimidazolecarboxamide formyltransferase / IMP cyclohydrolase: purH (SO_0442).
Folate => Tetrahydrofolate. Tetrahydrofolate + 2 NAD+ <=> Folate + 2 NADH + 2 H+ (R00937, EC 1.5.1.3). Catalysed by dihydrofolate reductase: folA.
Folate => Tetrahydrofolate. Tetrahydrofolate + 2 NADP+ <=> Folate + 2 NADPH + 2 H+ (R00940, EC 1.5.1.3). Catalysed by dihydrofolate reductase: folA.
Folate <=> Dihydrofolate. Dihydrofolate + NAD+ <=> Folate + NADH + H+ (R02235, EC 1.5.1.3). Catalysed by dihydrofolate reductase: folA.
Folate <=> Dihydrofolate. Dihydrofolate + NADP+ <=> Folate + NADPH + H+ (R02236, EC 1.5.1.3). Catalysed by dihydrofolate reductase: folA.

Other genes on the map
gcvP (SO_0781): glycine dehydrogenase (decarboxylating) GcvP [K00281; EC 1.4.4.2]
lpdA (SO_0426): dihydrolipoamide dehydrogenase LpdA [K00382; EC 1.8.1.4]
gcvH (SO_0780): glycine cleavage system carrier of aminomethyl moiety GcvH [K02437]

The pathway described above: One carbon pool by folate - Shewanella oneidensis
KEGG pathway son00670
Class: Metabolism > Metabolism of cofactors and vitamins

Modules complete in this genome
Tetrahydrofolate biosynthesis, GTP => THF (M00126)
C1-unit interconversion, prokaryotes (M00140)
Glycine cleavage system (M00621)
